RNA biosynthesis > RNA polymerase II-dependent transcription > transcription termination > R-loop removal > type-1A topoisomerase (TOP3b)
Beta vulgaris subsp. vulgaris, MapMan bin assignment (MapMan store resource 534)

Identifier: 15.3.6.2.3
Parent bin: RNA biosynthesis > RNA polymerase II-dependent transcription > transcription termination > R-loop removal

Genes assigned to this bin (1):
- bv3_065060_qrut
